Fatty acid metabolism in Lipotes vexillifer

Class: Lipid metabolism. Proteins placed by automatic annotation (unreviewed entries).

Member: palmitoyl-CoA hydrolase (EC 3.1.2.2). Genes: ACOT11 (A0A340YBY8)
  hexadecanoyl-CoA + H2O = hexadecanoate + CoA + H(+) [RHEA:16645]
  tetradecanoyl-CoA + H2O = tetradecanoate + CoA + H(+) [RHEA:40119]
  dodecanoyl-CoA + H2O = dodecanoate + CoA + H(+) [RHEA:30135]
  butanoyl-CoA + H2O = butanoate + CoA + H(+) [RHEA:40111]
Member: unspecific monooxygenase (EC 1.14.14.1). Genes: CYP2E1 (A0A340WWM4)
  an organic molecule + reduced [NADPH--hemoprotein reductase] + O2 = an alcohol + oxidized [NADPH--hemoprotein reductase] + H2O + H(+) [RHEA:17149]
  (5Z,8Z,11Z,14Z,17Z)-eicosapentaenoate + reduced [NADPH--hemoprotein reductase] + O2 = 19-hydroxy-(5Z,8Z,11Z,14Z,17Z)-eicosapentaenoate + oxidized [NADPH--hemoprotein reductase] + H2O + H(+) [RHEA:39787]
  (5Z,8Z,11Z)-eicosatrienoate + reduced [NADPH--hemoprotein reductase] + O2 = 19-hydroxy-(5Z,8Z,11Z)-eicosatrienoate + oxidized [NADPH--hemoprotein reductase] + H2O + H(+) [RHEA:50076]
  dodecanoate + reduced [NADPH--hemoprotein reductase] + O2 = 11-hydroxydodecanoate + oxidized [NADPH--hemoprotein reductase] + H2O + H(+) [RHEA:39751]
  (4Z,7Z,10Z,13Z,16Z,19Z)-docosahexaenoate + reduced [NADPH--hemoprotein reductase] + O2 = 21-hydroxy-(4Z,7Z,10Z,13Z,16Z,19Z)-docosahexaenoate + oxidized [NADPH--hemoprotein reductase] + H2O + H(+) [RHEA:50088]
  tetradecanoate + reduced [NADPH--hemoprotein reductase] + O2 = 13-hydroxytetradecanoate + oxidized [NADPH--hemoprotein reductase] + H2O + H(+) [RHEA:50096]
Member: acetyl-CoA hydrolase (EC 3.1.2.1). Genes: ACOT12 (A0A340WY72)
  butanoyl-CoA + H2O = butanoate + CoA + H(+) [RHEA:40111]
  acetyl-CoA + H2O = acetate + CoA + H(+) [RHEA:20289]
  hexanoyl-CoA + H2O = hexanoate + CoA + H(+) [RHEA:40115]
Other members. Genes: PEDS1 (A0A340WAF3)
